Predicted complex ADAMTS2-CACHD1-GLG1-RNASEL and others
Organism: Homo sapiens
Complex Portal accession: CPX-13293

Components:
ADAMTS2 (A disintegrin and metalloproteinase with thrombospondin motifs 2, UniProt O95450)
RNASEL (2-5A-dependent ribonuclease, UniProt Q05823)
CACHD1 (VWFA and cache domain-containing protein 1, UniProt Q5VU97)
ST8SIA2 (Alpha-2,8-sialyltransferase 8B, UniProt Q92186)
ST8SIA4 (CMP-N-acetylneuraminate-poly-alpha-2,8-sialyltransferase, UniProt Q92187)
GLG1 (Golgi apparatus protein 1, UniProt Q92896)

hu.MAP: huMAP3_08444.1
Evidence: machine learning method evidence used in automatic assertion (ECO:0008004)